One subsystem of EMBL GEMs Nocardia arthritidis NBRC 100137, a genome-scale metabolic model of Nocardia arthritidis NBRC 100137: 6 reactions and 5 genes.
The model file names no subsystems; reactions are grouped by the subsystem or pathway that their identifiers have in BiGG, VMH, KEGG or MetaCyc, so a group may be only a fragment of its pathway.

reaction | equation | compartment | EC | gene rule | PMID
Lysine oxygenase | L-Lysine + O2 -> CO2 + H+ + H2O + 5-Aminopentanamide | cytosol | 1.13.12.2 | WP_063052064.1 | -
APENTAMAH | H2O + 5-Aminopentanamide -> 5-Aminopentanoate + Ammonia | cytosol | 3.5.1.30 | - | -
5-aminopentanoate:2-oxoglutarate aminotransferase | 2-Oxoglutarate + 5-Aminopentanoate <-> L-Glutamate + 5-Oxopentanoate | cytosol | 2.6.1.48 | WP_063053420.1 | -
Glutarate-semialdehyde:NAD+ oxidoreductase | H2O + NAD+ + 5-Oxopentanoate -> 2 H+ + NADH + Glutarate | cytosol | 1.2.1.20 | WP_011206895.1 or WP_063052907.1 | -
Glutaryl-CoA synthetase | ATP + CoA + Glutarate -> ADP + Phosphate + Glutaryl-CoA | cytosol | 6.2.1.6 | - | -
Glutaryl-CoA dehydrogenase (citosol) | FAD + H+ + Glutaryl-CoA -> Crotonoyl-CoA + CO2 + FADH2 | cytosol | 1.3.99.7 | WP_063051186.1 | -

Subsystem: Lysine metabolism